A KEGG organism pathway
Organism: Cupriavidus malaysiensis (Prokaryotes > Bacteria > Betaproteobacteria > Cupriavidus)
Derived from the reference map by orthology, which does not show that the pathway is active here.
Only part of this genome's gene assignments is listed here.

[Genes]
BKK80_14340: replicative DNA helicase [K02314; EC 5.6.2.3]
BKK80_32785: replicative DNA helicase [K02314; EC 5.6.2.3]
BKK80_16265: DNA primase [K02316; EC 2.7.7.101]
BKK80_16340: DNA polymerase I [K02335; EC 2.7.7.7]
BKK80_06530: DNA polymerase III subunit alpha [K02337; EC 2.7.7.7]
BKK80_01435: DNA polymerase III subunit beta [K02338; EC 2.7.7.7]
BKK80_17380: DNA polymerase III subunit chi [K02339; EC 2.7.7.7]
BKK80_18095: DNA polymerase III subunit delta [K02340; EC 2.7.7.7]
BKK80_11245: DNA polymerase III subunit delta' [K02341; EC 2.7.7.7]
BKK80_15220: DNA polymerase III subunit epsilon [K02342; EC 2.7.7.7]
BKK80_23560: ethanolamine utilization protein [K02342; EC 2.7.7.7]
BKK80_14915: DNA polymerase III, subunit gamma and tau [K02343; EC 2.7.7.7]
BKK80_15215: ribonuclease HI [K03469; EC 3.1.26.4]
BKK80_10100: ribonuclease HII [K03470; EC 3.1.26.4]

This pathway is DNA replication - Cupriavidus malaysiensis.
KEGG pathway cup03030
Class: Genetic Information Processing > Replication and repair
